Pathway: Secondary bile acid biosynthesis - Pseudomonas taetrolens
KEGG pathway ptae00121
Organism: Pseudomonas taetrolens (Prokaryotes > Bacteria > other Gammaproteobacteria > Pseudomonas)
Derived from the reference map by orthology, which does not show that the pathway is active here.
Class: Metabolism > Lipid metabolism

Genes
- hdhA (NCTC10697_02058): glucose-1-dehydrogenase [K00076; EC 1.1.1.159]
